A KEGG organism pathway
Organism: Cedecea lapagei (Prokaryotes > Bacteria > Enterobacteria > Cedecea)
The steps and any description are KEGG's general ones. This genome's genes are matched to them by orthology.

## Reaction sequence 1
Step 1: D-Erythrose 4-phosphate <=> 4-Phospho-D-erythronate. D-Erythrose 4-phosphate + NAD+ + H2O <=> 4-Phospho-D-erythronate + NADH + H+ (R01825, EC 1.2.1.72). Catalysed by D-erythrose 4-phosphate dehydrogenase: epd (NCTC11466_00602).
Step 2: 4-Phospho-D-erythronate <=> 2-Oxo-3-hydroxy-4-phosphobutanoate. 4-Phospho-D-erythronate + NAD+ <=> 2-Oxo-3-hydroxy-4-phosphobutanoate + NADH + H+ (R04210, EC 1.1.1.290). Catalysed by erythronate-4-phosphate dehydrogenase: pdxB (NCTC11466_01265).
Step 3: 2-Oxo-3-hydroxy-4-phosphobutanoate <=> O-Phospho-4-hydroxy-L-threonine. O-Phospho-4-hydroxy-L-threonine + 2-Oxoglutarate <=> 2-Oxo-3-hydroxy-4-phosphobutanoate + L-Glutamate (R05085, EC 2.6.1.52). Catalysed by phosphoserine aminotransferase: serC (NCTC11466_03036).
Step 4: O-Phospho-4-hydroxy-L-threonine => 2-Amino-3-oxo-4-phosphonooxybutyrate. O-Phospho-4-hydroxy-L-threonine + NAD+ <=> 2-Amino-3-oxo-4-phosphonooxybutyrate + NADH + H+ (R05681, EC 1.1.1.262). Catalysed by 4-hydroxythreonine-4-phosphate dehydrogenase: pdxA (NCTC11466_03867).
Step 5: 2-Amino-3-oxo-4-phosphonooxybutyrate => 3-Amino-2-oxopropyl phosphate. 2-Amino-3-oxo-4-phosphonooxybutyrate <=> 3-Amino-2-oxopropyl phosphate + CO2 (R07406, EC 1.1.1.262). Catalysed by 4-hydroxythreonine-4-phosphate dehydrogenase: pdxA.
Step 6: 3-Amino-2-oxopropyl phosphate => Pyridoxine phosphate. 3-Amino-2-oxopropyl phosphate + 1-Deoxy-D-xylulose 5-phosphate <=> Pyridoxine phosphate + Orthophosphate + 2 H2O (R05838, EC 2.6.99.2). Catalysed by pyridoxine 5-phosphate synthase: pdxJ (NCTC11466_00911).
Step 7: Pyridoxine phosphate => Pyridoxal phosphate. Pyridoxine phosphate + Oxygen <=> Hydrogen peroxide + Pyridoxal phosphate (R00278, EC 1.4.3.5). Catalysed by pyridoxamine 5'-phosphate oxidase: pdxH (NCTC11466_02567).

## Further reactions
  O-Phospho-4-hydroxy-L-threonine => 4-Hydroxy-L-threonine. O-Phospho-4-hydroxy-L-threonine + H2O <=> 4-Hydroxy-L-threonine + Orthophosphate (R05086, EC 4.2.3.1). Catalysed by threonine synthase: thrC (NCTC11466_03904).
  Pyridoxal => Pyridoxal phosphate. ATP + Pyridoxal <=> ADP + Pyridoxal phosphate (R00174, EC 2.7.1.35). Catalysed by pyridoxine kinase: pdxK (NCTC11466_01173), pdxY (NCTC11466_02565).
  Pyridoxal phosphate => Pyridoxal. Pyridoxal phosphate + H2O <=> Pyridoxal + Orthophosphate (R00173, EC 3.1.3.74). Catalysed by pyridoxal phosphatase: yidA_2 (NCTC11466_03207); sugar-phosphatase / pyridoxal phosphatase: cof_2 (NCTC11466_04404).
  Pyridoxine <=> Pyridoxal. Pyridoxine + Oxygen <=> Pyridoxal + Hydrogen peroxide (R01711, EC 1.4.3.5). Catalysed by pyridoxamine 5'-phosphate oxidase: pdxH.
  Pyridoxine => Pyridoxine phosphate. ATP + Pyridoxine <=> ADP + Pyridoxine phosphate (R01909, EC 2.7.1.35). Catalysed by pyridoxine kinase: pdxK, pdxY.
  Pyridoxine phosphate => Pyridoxine. Pyridoxine + Orthophosphate <=> Pyridoxine phosphate + H2O (R01911, EC 3.1.3.74). Catalysed by sugar-phosphatase / pyridoxal phosphatase: cof_2.
  Pyridoxamine phosphate => Pyridoxal phosphate. Pyridoxamine phosphate + H2O + Oxygen <=> Pyridoxal phosphate + Ammonia + Hydrogen peroxide (R00277, EC 1.4.3.5). Catalysed by pyridoxamine 5'-phosphate oxidase: pdxH.
  Pyridoxamine <=> Pyridoxal. Pyridoxamine + H2O + Oxygen <=> Pyridoxal + Ammonia + Hydrogen peroxide (R01710, EC 1.4.3.5). Catalysed by pyridoxamine 5'-phosphate oxidase: pdxH.
  Pyridoxamine => Pyridoxamine phosphate. ATP + Pyridoxamine <=> ADP + Pyridoxamine phosphate (R02493, EC 2.7.1.35). Catalysed by pyridoxine kinase: pdxK, pdxY.

This pathway is Vitamin B6 metabolism - Cedecea lapagei.
KEGG pathway clap00750
Class: Metabolism > Metabolism of cofactors and vitamins

## Modules complete in this genome
  Pyridoxal phosphate biosynthesis, erythrose-4P => pyridoxal-P (M00124)
